Pantothenate and CoA biosynthesis in Lentilactobacillus parakefiri
Subsystem of Lactobacillus parakefiri strain OG2 (Tjmoutinho/Lactobacillus), a genome-scale metabolic model of Lentilactobacillus parakefiri. It holds 11 reactions and 9 genes.
The model file names no subsystems; reactions are grouped by the subsystem or pathway that their identifiers have in BiGG, VMH, KEGG or MetaCyc, so a group may be only a fragment of its pathway.

reaction | equation | compartment | EC | gene rule | PMID
CoA:apo-[acyl-carrier-protein] pantetheinephosphotransferase | CoA + apo-ACP ⇌ Adenosine 3-5-bisphosphate + ACP | cytosol | 2.7.8.-, 2.7.8.7 | 152332_._4_._peg_._1220 or 152332_._4_._peg_._981 | -
ATP:pantothenate 4'-phosphotransferase | ATP + PAN ⇌ ADP + H+ + 4-phosphopantothenate | cytosol | 2.7.1.33 | 152332_._4_._peg_._974 or 152332_._4_._peg_._974 | -
(R)-4'-Phosphopantothenate:L-cysteine ligase | CTP + L-Cysteine + 4-phosphopantothenate → PPi + CMP + 2 H+ + (R)-4'-Phosphopantothenoyl-L-cysteine | cytosol | 6.3.2.5 | 152332_._4_._peg_._1577 | -
ATP:pantothenate 4'-phosphotransferase | ATP + N-Pantothenoylcysteine ⇌ ADP + H+ + (R)-4'-Phosphopantothenoyl-L-cysteine | cytosol | 2.7.1.33 | 152332_._4_._peg_._974 | -
N-[(R)-4'-Phosphopantothenoyl]-L-cysteine carboxy-lyase | H+ + (R)-4'-Phosphopantothenoyl-L-cysteine → CO2 + Phosphopantetheine | cytosol | 4.1.1.36 | 152332_._4_._peg_._1577 and 152332_._4_._peg_._1577 | -
ATP:pantetheine-4'-phosphate adenylyltransferase | ATP + Phosphopantetheine ⇌ PPi + Dephospho-CoA | cytosol | 2.7.7.3 | 152332_._4_._peg_._1644 | -
ATP:dephospho-CoA 3'-phosphotransferase | ATP + Dephospho-CoA → ADP + CoA + H+ | cytosol | 2.7.1.24 | 152332_._4_._peg_._2306 | -
ATP:pantothenate 4'-phosphotransferase | ATP + Pantetheine ⇌ ADP + H+ + Phosphopantetheine | cytosol | 2.7.1.33, 2.7.1.34 | 152332_._4_._peg_._974 | -
(R)-4'-Phosphopantothenate:L-cysteine ligase | ATP + L-Cysteine + 4-phosphopantothenate → PPi + AMP + 2 H+ + (R)-4'-Phosphopantothenoyl-L-cysteine | cytosol | 6.3.2.5, 6.3.2.51 | 152332_._4_._peg_._1577 | -
(R)-Pantoate:NADP+ 2-oxidoreductase | NADP + Pantoate ⇌ NADPH + H+ + 2-Dehydropantoate | cytosol | 1.1.1.169 | (152332_._4_._peg_._2424 or 152332_._4_._peg_._2956) or (152332_._4_._peg_._2424 or 152332_._4_._peg_._2956) | -
5,10-Methylenetetrahydrofolate:3-methyl-2-oxobutanoate hydroxymethyltransferase | H2O + 3-Methyl-2-oxobutanoate + 5-10-Methylenetetrahydrofolate ⇌ Tetrahydrofolate + 2-Dehydropantoate | cytosol | 2.1.2.11 | 152332_._4_._peg_._1253 | -

Genes: 152332_._4_._peg_._1577, 152332_._4_._peg_._2306, 152332_._4_._peg_._1644, 152332_._4_._peg_._1220, 152332_._4_._peg_._981, 152332_._4_._peg_._974, 152332_._4_._peg_._2424, 152332_._4_._peg_._2956, 152332_._4_._peg_._1253